Gluconeogenesis in Pistricoccus aurantiacus CBA4606

Genome GCF_007954585.1 (Gammaproteobacteria); 3 of 6 orthologous groups present.

- PpsA, Phosphoenolpyruvate synthase/pyruvate phosphate dikinase (COG0574; EC 2.7.9.1;EC 2.7.9.2): FGL86_RS12675 (WP_147186196.1, 790 aa)
  pyruvate + phosphate + ATP = phosphoenolpyruvate + AMP + diphosphate + H(+); pyruvate + ATP + H2O = phosphoenolpyruvate + AMP + phosphate + 2 H(+)
- PckA, Phosphoenolpyruvate carboxykinase, ATP-dependent (COG1866; EC 4.1.1.49): FGL86_RS08990 (WP_147184246.1, 525 aa)
  oxaloacetate + ATP = phosphoenolpyruvate + ADP + CO2
- SuhB, Archaeal fructose-1,6-bisphosphatase (COG0483; EC 3.1.3.11): FGL86_RS01030 (WP_147182855.1, 264 aa), FGL86_RS13125 (WP_147184967.1, 284 aa)
  beta-D-fructose 1,6-bisphosphate + H2O = beta-D-fructose 6-phosphate + phosphate
Not found in this genome: PckG (COG1274), Fbp (COG0158), FbpC (COG3855)
